1-deoxy-D-xylulose 5-phosphate biosynthesis in Lachnoanaerobaculum saburreum

Class: Metabolic intermediate biosynthesis. Proteins placed by automatic annotation (unreviewed entries).

Sub-pathway: 1-deoxy-D-xylulose 5-phosphate from D-glyceraldehyde 3-phosphate and pyruvate
Step 1 of 1: 1-deoxy-D-xylulose-5-phosphate synthase (EC 2.2.1.7). Genes: dxs (HMPREF1866_00754, A0A133ZX10)
  D-glyceraldehyde 3-phosphate + pyruvate + H(+) = 1-deoxy-D-xylulose 5-phosphate + CO2 [RHEA:12605]
